Organism: Halovibrio salipaludis. Proteins placed by automatic annotation (unreviewed entries).

Sub-pathway: prephenate from chorismate
Step 1 of 1: chorismate mutase (EC 5.4.99.5); prephenate dehydratase (EC 4.2.1.51). Genes: pheA (CK501_09520, A0A2A2F7N0)
  chorismate = prephenate [RHEA:13897]
  prephenate + H(+) = 3-phenylpyruvate + CO2 + H2O [RHEA:21648]

Pathway: prephenate biosynthesis (metabolic intermediate biosynthesis) in Halovibrio salipaludis.
